# Glyoxylate and dicarboxylate metabolism - Kitasatospora albolonga
KEGG pathway kab00630
Organism: Kitasatospora albolonga (Prokaryotes > Bacteria > Actinomycetota > Kitasatospora)
Derived from the reference map by orthology, which does not show that the pathway is active here.
Class: Metabolism > Carbohydrate metabolism

[Glyoxylate cycle (module M00012, complete in this genome)]
1. Acetyl-CoA + Oxaloacetate <=> Citrate. Citrate + CoA <=> Acetyl-CoA + H2O + Oxaloacetate (R00351, EC 2.3.3.1, 2.3.3.5). Catalysed by citrate synthase: B7C62_10245, B7C62_20760, B7C62_31335.
2. Citrate <=> cis-Aconitate. Citrate <=> cis-Aconitate + H2O (R01325, EC 4.2.1.3). Catalysed by aconitate hydratase: B7C62_29630.
3. cis-Aconitate <=> Isocitrate. Isocitrate <=> cis-Aconitate + H2O (R01900, EC 4.2.1.3). Catalysed by aconitate hydratase: B7C62_29630.
4. Isocitrate => Glyoxylate. Isocitrate <=> Succinate + Glyoxylate (R00479, EC 4.1.3.1). Catalysed by isocitrate/methylisocitrate lyase: B7C62_00900.
5. Acetyl-CoA + Glyoxylate <=> (S)-Malate. (S)-Malate + CoA <=> Acetyl-CoA + H2O + Glyoxylate (R00472, EC 2.3.3.9). Catalysed by malate synthase: B7C62_00895, B7C62_30640.
6. (S)-Malate <=> Oxaloacetate. (S)-Malate + NAD+ <=> Oxaloacetate + NADH + H+ (R00342, EC 1.1.1.37). Catalysed by malate dehydrogenase: B7C62_22725.

[Propanoyl-CoA metabolism, propanoyl-CoA => succinyl-CoA (module M00741, complete in this genome)]
1. Propanoyl-CoA => (S)-Methylmalonyl-CoA. ATP + Propanoyl-CoA + HCO3- <=> ADP + Orthophosphate + (S)-Methylmalonyl-CoA (R01859, EC 6.4.1.3). Catalysed by acetyl-CoA/propionyl-CoA/long-chain acyl-CoA carboxylase, biotin carboxylase, biotin carboxyl carrier protein: B7C62_23215; propionyl-CoA/long-chain acyl-CoA carboxylase carboxyl transferase subunit: B7C62_23235; acyl-CoA carboxylase epsilon subunit: B7C62_23230.
2. (S)-Methylmalonyl-CoA => (R)-Methylmalonyl-CoA. (R)-Methylmalonyl-CoA <=> (S)-Methylmalonyl-CoA (R02765, EC 5.1.99.1). Catalysed by methylmalonyl-CoA/ethylmalonyl-CoA epimerase: B7C62_25910.
3. (R)-Methylmalonyl-CoA <=> Succinyl-CoA (R00833, EC 5.4.99.2). Catalysed by methylmalonyl-CoA mutase: B7C62_00795, B7C62_00800.

[Further reactions]
- Acetyl-CoA => Acetoacetyl-CoA. 2 Acetyl-CoA <=> CoA + Acetoacetyl-CoA (R00238, EC 2.3.1.9). Catalysed by acetyl-CoA C-acetyltransferase: B7C62_00520, B7C62_12280, B7C62_25915, B7C62_30245, B7C62_32540.
- (2S)-Ethylmalonyl-CoA <=> (2R)-Ethylmalonyl-CoA (R09979, EC 5.1.99.1). Catalysed by methylmalonyl-CoA/ethylmalonyl-CoA epimerase: B7C62_25910.
- (2R)-Ethylmalonyl-CoA <=> (2S)-Methylsuccinyl-CoA (R09292, EC 5.4.99.63). Catalysed by ethylmalonyl-CoA mutase: B7C62_31665.
- 2-Phosphoglycolate => Glycolate. 2-Phosphoglycolate + H2O <=> Glycolate + Orthophosphate (R01334, EC 3.1.3.18). Catalysed by phosphoglycolate phosphatase: B7C62_20005.
- Glycolate + Oxygen <=> Glyoxylate + Hydrogen peroxide (R00475, EC 1.1.3.15). Catalysed by glycolate dehydrogenase FAD-linked subunit: B7C62_11360.
- Hydrogen peroxide => Oxygen. 2 Hydrogen peroxide <=> Oxygen + 2 H2O (R00009, EC 1.11.1.6). Catalysed by catalase: B7C62_24865, B7C62_27005, B7C62_30545.
- Glyoxylate + L-Glutamate => 2-Oxoglutarate + Glycine. Glycine + 2-Oxoglutarate <=> Glyoxylate + L-Glutamate (R00372, EC 2.6.1.-). Catalysed by 2-aminoadipate transaminase: B7C62_11135.
- Glyoxylate => Glycine. L-Alanine + Glyoxylate <=> Pyruvate + Glycine (R00369, EC 2.6.1.-). Catalysed by 2-aminoadipate transaminase: B7C62_11135.
- Glycine => L-Serine. 5,10-Methylenetetrahydrofolate + Glycine + H2O <=> Tetrahydrofolate + L-Serine (R00945, EC 2.1.2.1). Catalysed by glycine hydroxymethyltransferase: B7C62_25760, B7C62_26425.
- Glycine => Ammonia. Glycine + Tetrahydrofolate + NAD+ <=> 5,10-Methylenetetrahydrofolate + Ammonia + CO2 + NADH + H+ (R01221, EC 1.4.1.27). Catalysed by glycine cleavage system P protein (glycine dehydrogenase): B7C62_03315; dihydrolipoyl dehydrogenase: B7C62_07665, B7C62_30035; glycine cleavage system T protein (aminomethyltransferase): B7C62_26435; glycine cleavage system H protein: B7C62_26430.
- L-Glutamate => L-threo-3-Methylaspartate. L-threo-3-Methylaspartate <=> L-Glutamate (R00262, EC 5.4.99.1). Catalysed by methylaspartate mutase sigma subunit: B7C62_02445; methylaspartate mutase epsilon subunit: B7C62_02450.
- Glyoxylate => 2-Hydroxy-3-oxopropanoate. 2 Glyoxylate <=> 2-Hydroxy-3-oxopropanoate + CO2 (R00013, EC 4.1.1.47). Catalysed by tartronate-semialdehyde synthase: B7C62_30525.
- 2-Oxoglutarate + Glyoxylate => 2-Hydroxy-3-oxoadipate. 2-Hydroxy-3-oxoadipate + CO2 <=> 2-Oxoglutarate + Glyoxylate (R00474, EC 2.2.1.5). Catalysed by multifunctional 2-oxoglutarate metabolism enzyme: B7C62_25425.
- Glycolate => Glyoxylate. Glycolate + Acceptor <=> Glyoxylate + Reduced acceptor (R00476, EC 1.1.99.14). Catalysed by glycolate dehydrogenase FAD-linked subunit: B7C62_11360.
- L-Glutamate => L-Glutamine. ATP + L-Glutamate + Ammonia <=> ADP + Orthophosphate + L-Glutamine (R00253, EC 6.3.1.2). Catalysed by glutamine synthetase: B7C62_02065, B7C62_07740, B7C62_07800, B7C62_08005.
- Hydroxypyruvate <=> 2-Hydroxy-3-oxopropanoate (R01394, EC 5.3.1.22). Catalysed by hydroxypyruvate isomerase: B7C62_30555.
- D-Glycerate <=> 2-Hydroxy-3-oxopropanoate. D-Glycerate + NAD+ <=> 2-Hydroxy-3-oxopropanoate + NADH + H+ (R01745, EC 1.1.1.60). Catalysed by 2-hydroxy-3-oxopropionate reductase: B7C62_30550.
- D-Glycerate <=> 2-Hydroxy-3-oxopropanoate. D-Glycerate + NADP+ <=> 2-Hydroxy-3-oxopropanoate + NADPH + H+ (R01747, EC 1.1.1.60). Catalysed by 2-hydroxy-3-oxopropionate reductase: B7C62_30550.
- D-Glycerate => 2-Phospho-D-glycerate. D-Glycerate + ATP <=> 2-Phospho-D-glycerate + ADP (R08572, EC 2.7.1.165). Catalysed by glycerate 2-kinase: B7C62_31500.
- Acetate => Acetyl-CoA. ATP + Acetate + CoA <=> AMP + Diphosphate + Acetyl-CoA (R00235, EC 6.2.1.1). Catalysed by acetyl-CoA synthetase: B7C62_14990, B7C62_30500.
- 4-Hydroxy-2-oxoglutarate <=> Pyruvate + Glyoxylate (R00470, EC 4.1.3.42). Catalysed by 2-dehydro-3-deoxyphosphogluconate aldolase / (4S)-4-hydroxy-2-oxoglutarate aldolase: B7C62_08260.
- N-Formylderivatives => Formate. 10-Formyltetrahydrofolate + H2O <=> Formate + Tetrahydrofolate (R00944, EC 3.5.1.10). Catalysed by formyltetrahydrofolate deformylase: B7C62_20850.

[Compounds on the reference map, across all species]
Oxygen; CO2; Ammonia; Pyruvate; Acetyl-CoA; L-Glutamate; 2-Oxoglutarate; Hydrogen peroxide; Acetate; Oxaloacetate; Glycine; Succinate; Glyoxylate; L-Aspartate; Formate; L-Glutamine; L-Serine; Succinyl-CoA; Propanoyl-CoA; Glycerone phosphate; Butanoyl-CoA; (S)-Malate; Citrate; Glycolate; Hydroxypyruvate; 3-Phospho-D-glycerate; Oxalate; D-Glycerate; Glycolaldehyde; Isocitrate; Oxalyl-CoA; Acetoacetyl-CoA; cis-Aconitate; meso-Tartaric acid; 2-Phospho-D-glycerate; (S)-Methylmalonyl-CoA; Formyl-CoA; Crotonoyl-CoA; Pentanoyl-CoA; (R,R)-Tartaric acid; Dihydroxyfumarate; 2-Phosphoglycolate; 4-Hydroxy-2-oxoglutarate; 2-Hydroxy-3-oxopropanoate; D-Ribulose 1,5-bisphosphate; (R)-Methylmalonyl-CoA; Ethylene glycol; Mesaconate; 3-Ethylmalate; 3-Oxalomalate; 3-Propylmalate; Formyl phosphate; 2-Hydroxy-3-oxoadipate; 2-Hydroxy-3-oxosuccinate; trans-2,3-Epoxysuccinate; (R)-3-Hydroxybutanoyl-CoA; L-threo-3-Methylaspartate; L-Malyl-CoA; Iminoaspartate; L-erythro-3-Methylmalyl-CoA; 2-Methylfumaryl-CoA; N-Formylderivatives; (2S)-Ethylmalonyl-CoA; (2S)-Methylsuccinyl-CoA; D-erythro-3-Hydroxyaspartate; (2R)-Ethylmalonyl-CoA; D-Ribulose 1-phosphate

[Modules complete in this genome]
- Glyoxylate cycle (M00012)
- Propanoyl-CoA metabolism, propanoyl-CoA => succinyl-CoA (M00741)
- Glycine cleavage system (M00621)

[Related pathways]
- Glycolysis / Gluconeogenesis; Citrate cycle (TCA cycle); Pentose phosphate pathway; Ascorbate and aldarate metabolism; Fatty acid degradation; Purine metabolism; Alanine, aspartate and glutamate metabolism; Glycine, serine and threonine metabolism; Cysteine and methionine metabolism; Pyruvate metabolism; Carbon fixation by Calvin cycle; Vitamin B6 metabolism; Nitrogen metabolism
